UMP biosynthesis via de novo pathway in Candidatus Paraburkholderia kirkii UZHbot1

Class: Pyrimidine metabolism. Proteins placed by automatic annotation (unreviewed entries).

Sub-pathway: (S)-dihydroorotate from bicarbonate
Step 1 of 3: carbamoyl-phosphate synthase (glutamine-hydrolyzing) (EC 6.3.5.5); glutaminase (EC 3.5.1.2). Genes: carA (BKIR_c13_6173, G4M512)
  hydrogencarbonate + L-glutamine + 2 ATP + H2O = carbamoyl phosphate + L-glutamate + 2 ADP + phosphate + 2 H(+) [RHEA:18633]
  L-glutamine + H2O = L-glutamate + NH4(+) [RHEA:15889]
Step 1 of 3: carbamoyl-phosphate synthase (glutamine-hydrolyzing) (EC 6.3.5.5); carbamoyl-phosphate synthase (ammonia) (EC 6.3.4.16). Genes: carB (BKIR_c13_6172, G4M511)
  hydrogencarbonate + L-glutamine + 2 ATP + H2O = carbamoyl phosphate + L-glutamate + 2 ADP + phosphate + 2 H(+) [RHEA:18633]
  hydrogencarbonate + NH4(+) + 2 ATP = carbamoyl phosphate + 2 ADP + phosphate + 2 H(+) [RHEA:18029]
Step 2 of 3: aspartate carbamoyltransferase (EC 2.1.3.2). Genes: pyrB (BKIR_c15_5301, G4M6F7)
  carbamoyl phosphate + L-aspartate = N-carbamoyl-L-aspartate + phosphate + H(+) [RHEA:20013]
Step 3 of 3: dihydroorotase (EC 3.5.2.3). Genes: pyrC (BKIR_c37_3357, G4MCH3)
  (S)-dihydroorotate + H2O = N-carbamoyl-L-aspartate + H(+) [RHEA:24296]

Sub-pathway: orotate from (S)-dihydroorotate (quinone route)
Step 1 of 1: dihydroorotate dehydrogenase (quinone) (EC 1.3.5.2). Genes: pyrD (BKIR_c69_3323, G4MGT8)
  (S)-dihydroorotate + a quinone = orotate + a quinol [RHEA:30187]

Sub-pathway: UMP from orotate
Step 1 of 2: orotate phosphoribosyltransferase (EC 2.4.2.10). Genes: pyrE (BKIR_c7_1463, G4MGV8)
  orotidine 5'-phosphate + diphosphate = orotate + 5-phospho-alpha-D-ribose 1-diphosphate [RHEA:10380]
Step 2 of 2: orotidine-5'-phosphate decarboxylase (EC 4.1.1.23). Genes: pyrF (BKIR_c218_0414, G4M9U2)
  orotidine 5'-phosphate + H(+) = UMP + CO2 [RHEA:11596]
